# Nucleotide excision repair - Allocoleopsis franciscana
KEGG pathway mic03420
Organism: Allocoleopsis franciscana (Prokaryotes > Bacteria > Cyanobacteriota > Allocoleopsis)
Derived from the reference map by orthology, which does not show that the pathway is active here.
Class: Genetic Information Processing > Replication and repair

Genes:
* Mic7113_1511: transcription-repair coupling factor Mfd [K03723; EC 5.6.2.4]
* Mic7113_2534: excinuclease ABC, A subunit [K03701]
* Mic7113_0973: Excinuclease ABC subunit B [K03702]
* Mic7113_5614: Excinuclease ABC subunit C [K03703]
* Mic7113_1584: ATP-dependent DNA helicase PcrA [K03657; EC 5.6.2.4]
* Mic7113_0660: DNA/RNA helicase, superfamily I [K03657; EC 5.6.2.4]
* Mic7113_1244: DNA ligase, NAD-dependent [K01972; EC 6.5.1.2]
